# Polycomb repressive complex - Ochotona princeps (American pika)
KEGG pathway opi03083
Organism: Ochotona princeps (American pika) (Eukaryotes > Animals > Mammals > Lagomorpha)
Projected from a reference pathway through KEGG orthologs, so not all of it need apply to this organism.
Class: Genetic Information Processing > Chromosome

Genes:
- SKP1 (101526971): S-phase kinase-associated protein 1 [K03094]
- CSNK2B (101523254): casein kinase II subunit beta [K03115]
- MAX (101524869): protein max isoform X1 [K04453]
- CREBBP (101517073): CREB-binding protein isoform X1 [K04498; EC 2.3.1.48]
- EP300 (101518802): histone acetyltransferase p300 isoform X1 [K04498; EC 2.3.1.48]
- TFDP1 (101523250): transcription factor Dp-1 [K04683]
- HDAC1 (101518320): histone deacetylase 1 [K06067; EC 3.5.1.98]
- HDAC2 (101518852): histone deacetylase 2 [K06067; EC 3.5.1.98]
- 101529108: LOW QUALITY PROTEIN: histone deacetylase 2-like [K06067; EC 3.5.1.98]
- 101517840: ubiquitin-conjugating enzyme E2 D2-like isoform X1 [K06689; EC 2.3.2.23]
- UBE2D2 (101520659): ubiquitin-conjugating enzyme E2 D2 isoform X2 [K06689; EC 2.3.2.23]
- UBE2D1 (101527706): ubiquitin-conjugating enzyme E2 D1 isoform X1 [K06689; EC 2.3.2.23]
- UBE2D3 (101529978): ubiquitin-conjugating enzyme E2 D3 isoform X1 [K06689; EC 2.3.2.23]
- 101534503: ubiquitin-conjugating enzyme E2 D2-like [K06689; EC 2.3.2.23]
- BAP1 (101519010): ubiquitin carboxyl-terminal hydrolase BAP1 [K08588; EC 3.4.19.12]
- YY1 (101526801): transcriptional repressor protein YY1 [K09201]
- YY2 (105941985): LOW QUALITY PROTEIN: transcription factor YY2 [K09201]
- E2F6 (101534214): transcription factor E2F6 [K09390]
- FOXK2 (101527496): forkhead box protein K2 [K09404]
- FOXK1 (101530663): forkhead box protein K1 [K09404]
- OGT (101526920): UDP-N-acetylglucosamine--peptide N-acetylglucosaminyltransferase 110 kDa subunit [K09667; EC 2.4.1.255]
- KDM2A (101523726): lysine-specific demethylase 2A isoform X1 [K10276; EC 1.14.11.27]
- KDM2B (101536451): lysine-specific demethylase 2B isoform X1 [K10276; EC 1.14.11.27]
- RNF2 (101518035): E3 ubiquitin-protein ligase RING2 [K10695; EC 2.3.2.27]
- RING1 (101534640): E3 ubiquitin-protein ligase RING1 [K10695; EC 2.3.2.27]
- RBBP4 (101536692): histone-binding protein RBBP4 isoform X1 [K10752]
- EZH2 (101528017): histone-lysine N-methyltransferase EZH2 isoform X1 [K11430; EC 2.1.1.356]
- CBX2 (101519302): chromobox protein homolog 2 [K11451]
- CBX4 (101516936): E3 SUMO-protein ligase CBX4 [K11452; EC 2.3.2.-]
- CBX7 (101519869): chromobox protein homolog 7 [K11454]
- CBX8 (101519061): chromobox protein homolog 8 [K11455]
- PHC1 (101535978): polyhomeotic-like protein 1 isoform X1 [K11456]
- PHC2 (101534151): polyhomeotic-like protein 2 isoform X2 [K11457]
- PHC3 (101534401): LOW QUALITY PROTEIN: polyhomeotic-like protein 3 [K11458]
- BMI1 (101518514): polycomb complex protein BMI-1 [K11459]
- PCGF2 (101522734): polycomb group RING finger protein 2 [K11460]
- SCMH1 (101516284): polycomb protein SCMH1 [K11461]
- EED (101519785): polycomb protein EED isoform X1 [K11462]
- SUZ12 (101533124): polycomb protein SUZ12 isoform X1 [K11463]
- SCML2 (101529495): sex comb on midleg-like protein 2 [K11465]
- PHF1 (101536107): PHD finger protein 1 isoform X1 [K11467]
- YAF2 (101527933): YY1-associated factor 2 [K11468]
- RYBP (101530916): RING1 and YY1-binding protein [K11469]
- PCGF6 (101535673): polycomb group RING finger protein 6 isoform X1 [K11470]
- ASXL1 (101521146): polycomb group protein ASXL1 [K11471]
- ASXL2 (101530524): putative Polycomb group protein ASXL2 isoform X1 [K11471]
- ASXL3 (101534932): putative Polycomb group protein ASXL3 [K11471]
- JARID2 (101519210): protein Jumonji [K11478]
- AURKB (101523554): aurora kinase B isoform X1 [K11479; EC 2.7.11.1]
- MTF2 (101522620): metal-response element-binding transcription factor 2 isoform X1 [K11485]
- PHF19 (101531689): PHD finger protein 19 isoform X1 [K11486]
- PCGF1 (101536601): polycomb group RING finger protein 1 [K11487]
- PCGF3 (101523099): polycomb group RING finger protein 3 [K11488]
- PCGF5 (101520985): polycomb group RING finger protein 5 isoform X1 [K11489]
- 101515998: chromobox protein homolog 3-like [K11586]
- CBX3 (101517969): chromobox protein homolog 3 [K11586]
- 101528370: chromobox protein homolog 3-like [K11586]
- RBBP7 (101530242): histone-binding protein RBBP7 [K11659]
- DCAF7 (101533053): DDB1- and CUL4-associated factor 7 [K11805]
- USP7 (101517653): ubiquitin carboxyl-terminal hydrolase 7 isoform X1 [K11838; EC 3.4.19.12]
- USP45 (101527699): ubiquitin carboxyl-terminal hydrolase 45 isoform X1 [K11844; EC 3.4.19.12]
- USP16 (101530706): ubiquitin carboxyl-terminal hydrolase 16 [K11844; EC 3.4.19.12]
- TEX10 (101521212): pre-rRNA-processing protein IPI1 [K14827]
- WDR5B (101524374): WD repeat-containing protein 5B [K14963]
- WDR5 (101530878): WD repeat-containing protein 5 isoform X1 [K14963]
- HCFC1 (101523256): host cell factor 1 [K14966]
- EZH1 (101532815): histone-lysine N-methyltransferase EZH1 [K17451; EC 2.1.1.356]
- AEBP2 (101528895): zinc finger protein AEBP2 isoform X2 [K17452]
- AUTS2 (101525432): autism susceptibility gene 2 protein [K23214]
- BCOR (101521152): BCL-6 corepressor isoform X1 [K23215]
- MBD5 (101535969): methyl-CpG-binding domain protein 5 isoform X1 [K23219]
- MGA (101525161): MAX gene-associated protein [K23399]
- BCORL1 (101535774): BCL-6 corepressor-like protein 1 isoform X1 [K26199]
- FBRS (101517074): probable fibrosin-1 [K26253]
- FBRSL1 (101523466): fibrosin-1-like protein [K26254]
- EPOP (101527913): elongin BC and Polycomb repressive complex 2-associated protein [K26259]
- LCOR (101521130): ligand-dependent corepressor isoform X2 [K26260]
- SFMBT1 (101523107): scm-like with four MBT domains protein 1 [K26269]
- SFMBT2 (101532058): scm-like with four MBT domains protein 2 [K26269]
- MBD6 (101525343): methyl-CpG-binding domain protein 6 isoform X1 [K26585]
